A KEGG organism pathway
Organism: Spiroplasma turonicum (Prokaryotes > Bacteria > Mycoplasmatota > Spiroplasma)
The steps and any description are KEGG's general ones. This genome's genes are matched to them by orthology.

[Reactions]
- L-Methionine => S-Adenosyl-L-methionine. Orthophosphate + Diphosphate + S-Adenosyl-L-methionine <=> ATP + L-Methionine + H2O (R00177, EC 2.5.1.6). Catalysed by S-adenosylmethionine synthetase: metK (STURON_00203).
- 5'-Methylthioadenosine => 5-Methylthio-D-ribose. 5'-Methylthioadenosine + H2O <=> Adenine + 5-Methylthio-D-ribose (R01401, EC 3.2.2.9). Catalysed by adenosylhomocysteine nucleosidase: mtn (STURON_00290).
- S-Adenosyl-L-homocysteine => S-Ribosyl-L-homocysteine. S-Adenosyl-L-homocysteine + H2O <=> S-Ribosyl-L-homocysteine + Adenine (R00194, EC 3.2.2.9). Catalysed by adenosylhomocysteine nucleosidase: mtn.
- Mercaptopyruvate => 3-Mercaptolactate. 3-Mercaptolactate + NAD+ <=> Mercaptopyruvate + NADH + H+ (R03104, EC 1.1.1.27). Catalysed by L-lactate dehydrogenase: ldh (STURON_00133).

Name of this pathway: Cysteine and methionine metabolism - Spiroplasma turonicum
KEGG pathway stur00270
Class: Metabolism > Amino acid metabolism
